Carbohydrate-active enzymes of one genome, by CAZy family (locus or protein name [GenBank protein]).
Glycoside Hydrolases (GH) in 43 proteins; GlycosylTransferases (GT) in 33 proteins; Carbohydrate Esterases (CE) in 6 proteins; Auxiliary Activitys (AA) in 1 proteins; Carbohydrate-Binding Modules (CBM) in 9 proteins

GH1 (6): EQZ99_06135 [QBC37586.1]; EQZ99_09415 [QBC38168.1]; EQZ99_00750 [QBC36625.1]; EQZ99_07525 [QBC37842.1]; EQZ99_00605 [QBC36598.1]; EQZ99_02110 (AscB) [QBC36867.1]
GH2 (1): EQZ99_03695 [QBC37159.1]
GH3 (1): EQZ99_07715 [QBC37877.1]
GH8 (1): EQZ99_11850 [QBC38624.1]
GH13 (5): EQZ99_02145 [QBC36874.1]; EQZ99_02150 [QBC36875.1]; EQZ99_02160 [QBC36876.1]; EQZ99_00765 [QBC38652.1]; EQZ99_11575 [QBC38569.1]
GH18 (2): EQZ99_11150 [QBC38492.1]; EQZ99_11155 [QBC38493.1]
GH18+CBM5 (1): EQZ99_03540 [QBC37133.1]
GH20 (1): EQZ99_00770 [QBC36628.1]
GH23 (1): EQZ99_08175 [QBC37945.1]
GH25 (2): EQZ99_10880 [QBC38440.1]; EQZ99_06350 [QBC37627.1]
GH32 (2): EQZ99_11030 [QBC38469.1]; EQZ99_08690 [QBC38031.1]
GH38 (2): EQZ99_00790 [QBC36632.1]; EQZ99_11145 [QBC38491.1]
GH43+CBM91 (1): EQZ99_00850 [QBC36644.1]
GH65 (2): EQZ99_02140 [QBC36873.1]; EQZ99_07590 [QBC37854.1]
GH67 (1): EQZ99_00025 [QBC36491.1]
GH73 (3): EQZ99_00390 [QBC36560.1]; EQZ99_03355 [QBC38669.1]; EQZ99_09575 [QBC38718.1]
GH73+CBM50+CBM50+CBM50 (2): EQZ99_07785 [QBC37891.1]; EQZ99_06595 [QBC37673.1]
GH77 (1): EQZ99_08815 [QBC38052.1]
GH85+CBM32 (1): EQZ99_00760 [QBC36627.1]
GH92 (1): EQZ99_00805 [QBC36635.1]
GH125 (1): EQZ99_00795 [QBC36633.1]
GH170 (2): EQZ99_10830 [QBC38430.1]; EQZ99_06115 [QBC37582.1]
GT2 (12): EQZ99_00590 [QBC36595.1]; EQZ99_06325 [QBC37622.1]; EQZ99_06255 [QBC37609.1]; EQZ99_09790 [QBC38237.1]; EQZ99_11650 [QBC38584.1]; EQZ99_10015 [QBC38280.1]; EQZ99_06275 [QBC37613.1]; EQZ99_05760 [QBC37516.1]; EQZ99_08680 [QBC38029.1]; EQZ99_10420 [QBC38355.1]; EQZ99_08635 [QBC38022.1]; EQZ99_06285 [QBC37615.1]
GT4 (8): EQZ99_06330 [QBC37623.1]; EQZ99_04620 [QBC37336.1]; EQZ99_09535 [QBC38191.1]; EQZ99_06250 [QBC37608.1]; EQZ99_06320 [QBC37621.1]; EQZ99_00575 [QBC36593.1]; EQZ99_04625 [QBC37337.1]; EQZ99_06310 [QBC37620.1]
GT5 (1): EQZ99_08830 (GlgA) [QBC38055.1]
GT28 (1): EQZ99_01285 (MurG) [QBC36724.1]
GT35 (1): EQZ99_08835 [QBC38056.1]
GT51 (3): EQZ99_04485 [QBC37311.1]; EQZ99_07795 [QBC37893.1]; EQZ99_07370 [QBC37813.1]
GT111+GT8 (1): EQZ99_10035 [QBC38284.1]
GT113 (1): EQZ99_09550 [QBC38194.1]
GT119 (3): EQZ99_08580 [QBC38012.1]; EQZ99_09875 [QBC38253.1]; EQZ99_09925 [QBC38263.1]
GTnc (1): EQZ99_06305 [QBC37619.1]
CE4 (3): EQZ99_08645 [QBC38713.1]; EQZ99_06845 [QBC37718.1]; EQZ99_00030 [QBC36492.1]
CE9 (1): EQZ99_00290 (NagA) [QBC36541.1]
CE20 (2): EQZ99_00055 [QBC36495.1]; EQZ99_11870 [QBC38627.1]
AA10 (1): EQZ99_03545 [QBC37134.1]
CBM34+GH13 (2): EQZ99_08840 [QBC38057.1]; EQZ99_02165 [QBC36877.1]
CBM48+GH13 (1): EQZ99_05945 [QBC37550.1]
CBM50 (1): EQZ99_10025 [QBC38282.1]

This is Lactococcus lactis SRCM103457.